A KEGG organism pathway
Organism: Aromatoleum aromaticum (Prokaryotes > Bacteria > Betaproteobacteria > Aromatoleum)
Projected from a reference pathway through KEGG orthologs, so not all of it need apply to this organism.

Interactions and regulation (reference wiring, genes placed by orthology)
- Key: -> activation, -| inhibition, => induced expression, =| repressed expression, --- binding, -+- dissociation, ..> indirect effect, -/- lost interaction, ... state change.
- Sulfate/Thiosulfate is linked to the complex of cysA + cysW + cysT + cysP (relation type not given)
- Orthophosphate is linked to the complex of pstB + pstA + pstC + pstS (relation type not given)
- Tungstate is linked to the complex of ebA5014 [tupC] + ebA5015 [tupB] + modB1 (relation type not given)
- Lipopolysaccharide is linked to the complex of ebA1593 [wzt] + ebA1592 [wzm] (relation type not given)
- L-Glutamate/L-Aspartate is linked to the complex of gltL + gltJ + gltK + gltI (relation type not given)
- Lipo-oligosaccharide is linked to the complex of nodI + nodJ (relation type not given)
- Fe3+ is linked to the complex of ebA2111 [afuC]/ebA4892 [afuC] + ebA4893 [afuB] + ebA4918 [afuA] (relation type not given)
- Molybdate is linked to the complex of modC + modB + modA (relation type not given)
- Lipoprotein is linked to the complex of ebA5820 [lolD] + ebA5819 [lolC_E_F] (relation type not given)
- Lipopolysaccharide is linked to the complex of ebA3394 [lptB] + ebA7171 [lptG] + ebA7173 [lptF] (relation type not given)
- Heme is linked to the complex of ccmA + ccmB + ccmC (relation type not given)
- L-Valine/L-Leucine/L-Isoleucine is linked to the complex of livF group (livF, ebA3429 [livF], ebA3560 [livF], ebA5309 [livF]) + livG group (livG, ebA3559 [livG], ebA3430 [livG], ebA5307 [livG]) + ebA2706 [livM] group (ebA2706 [livM], ebA3170 [livM], ebA3425 [livM], ebA3559 [livG], ebA5306 [livM]) + livM group (livM, ebA3172 [livH], ebA3426 [livH], ebA3558 [livH], ebA5304 [livH]) + livK group (livK, ebA127 [livK], ebA2070 [livK], ebA2700 [livK], ebA2755 [livK], ebA3173 [livK], ebA3175 [livK], ebA3556 [livK], ebA5303 [livK], ebA5316 [livK]) (relation type not given)
- Phospholipid is linked to the complex of ebA1313 [mlaF]/ebA6523 [mlaF] + ebA1312 [mlaE]/ebA6524 [mlaE] + ebA1308 [mlaC]/ebA2206 [mlaC]/ebA5051 [mlaC] + ebA1311 [mlaD]/ebA6521 [mlaD] + ebA1307 [mlaB] (relation type not given)

Genes
- cysP (ebA6204): Periplasmic thiosulfate-binding protein [K02048]
- cysT (ebA6206): Membrane component of thiosulfate ABC-transporter [K02046]
- cysW (ebA6207): Membrane component of thiosulfate ABC transporter [K02047]
- cysA (ebA6208): ATP-binding protein of thiosulfate ABC transporter [K02045; EC 7.3.2.3]
- modB1 (ebA3597): molybdate or tungstate transport [K05772]
- ebA5015: putative permease component of ABC transporter [K05773]
- ebA5014: similar to phosphate import ATP-binding protein pstB 1 [K06857; EC 7.3.2.6]
- modA (ebA2721): Molybdate ABC transporter, periplasmic molybdate-binding protein [K02020]
- modB (ebA2720): Molybdenum transport system permease [K02018]
- modC (ebA2719): Molybdenum import ATP-binding protein [K02017; EC 7.3.2.5]
- ebA4918: putative iron binding protein component of ABC iron transporter [K02012]
- ebA4893: putative iron utilization protein [K02011]
- ebA2111: putative iron transport system ATP-binding protein [K02010; EC 7.2.2.7]
- ebA4892: probable transport system ATP-binding protein [K02010; EC 7.2.2.7]
- ebA1308: putative toluene tolerance protein [K07323]
- ebA2206: putative toluene tolerance protein [K07323]
- ebA5051: putative toluene tolerance protein [K07323]
- ebA1311: Mce related protein [K02067]
- ebA6521: periplasmic component of probable ABC-type transport system involved in resistance to organic solvents [K02067]
- ebA1312: predicted ABC-type transport system involved in resistance to organic solvents, permease component [K02066]
- ebA6524: Possible ABC transport permease [K02066]
- ebA1307: predicted NTP binding protein (contains STAS domain) [K07122]
- ebA1313: putative ATP-binding ABC transporter protein [K02065]
- ebA6523: ATPase component, ABC-type transport system [K02065]
- pstS (ebA4826): Phosphate ABC transporter, periplasmic phosphate-binding protein [K02040]
- pstC (ebA4828): Phosphate ABC transporter, permease protein [K02037]
- pstA (ebA4829): Phosphate ABC transporter, permease protein [K02038]
- pstB (ebA4830): Phosphate ABC transporter, ATP-binding protein [K02036; EC 7.3.2.1]
- gltI (ebA4561): putative ABC transporter, glutamate receptor [K10001]
- gltK (ebA4562): putative ABC transporter protein,probable glutamate/aspartate transmembrane subunit [K10002]
- gltJ (ebA4564): putative ABC transporter protein,probable glutamate/aspartate transmembrane subunit [K10003]
- gltL (ebA4567): ABC transporter protein, ATP-binding component [K10004; EC 7.4.2.1]
- ebA127: Branched-chain amino acid ABC transporter, periplasmic amino acid-binding protein [K01999]
- ebA2070: Branched-chain amino acid ABC transporter [K01999]
- ebA2700: probablel eucine-Binding Protein (LBP) precursor [K01999]
- ebA2755: ABC-transporter [K01999]
- ebA3173: putative amino acid ABC transporter [K01999]
- ebA3175: putative amino acid ABC transporter [K01999]
- livK (ebA3428): predicted LivK, ABC-type branched-chain amino acid transport systems,periplasmic component [K01999]
- ebA3556: putative amino-acid-binding periplasmic (PBP) ABC transporter protein [K01999]
- ebA5303: putative ABC transporter subunit [K01999]
- ebA5316: putative ABC transporter,periplasmic binding protein [K01999]
- livM (ebA2710): predicted branched-chain amino acid ABC-type transport system, permease components [K01997]
- ebA3172: putative amino-acid transmembrane ABC transporter protein [K01997]
- ebA3426: probable transmembrane ABC transporter protein [K01997]
- ebA3558: putative branched-chain amino acid transport system permease protein [K01997]
- ebA5304: putative ABC-transporter [K01997]
- ebA2706: ABC transporter permease protein [K01998]
- ebA3170: putative ABC transport protein [K01998]
- ebA3425: Possible ABC transporter, permease protein precursor [K01998]
- ebA3559: putative branched-chain amino acid transport system protein [K01995, K01998]
- ebA5306: putative ABC-transporter [K01998]
- livG (ebA3169): Leucine/isoleucine/valine transport system ATP-binding protein [K01995]
- ebA3430: ATP-binding ABC transporter protein [K01995]
- ebA5307: putativ ABC-transporter [K01995]
- livF (ebA3167): Leucine/isoleucine/valine transport system ATP-binding protein [K01996]
- ebA3429: ABC transporter subunit [K01996]
- ebA3560: amino-acid composite ATP-binding transmembrane ABC transporter protein [K01996]
- ebA5309: putative ABC-transporter [K01996]
- ebA1592: putative ABC transporter [K09690]
- ebA1593: putative ABC-2 transporter hydrophilic component [K09691; EC 7.5.2.14]
- nodJ (ebA3579): Nodulation protein J [K09694]
- nodI (ebA3580): Nod factor export ATP-binding protein I [K09695]
- ebA5819: conserved hypothetical protein [K09808]
- ebA5820: probable ATP-binding component, ABC transporter [K09810; EC 7.6.2.-]
- ccmD (ebD8): Cytochrome c biogenesis protein [K02196]
- ccmC (ebA3518): Heme exporter, permease [K02195]
- ccmB (ebA3516): Heme exporter protein B [K02194]
- ccmA (ebA3514): Heme exporter protein A [K02193; EC 7.6.2.5]
- ebA7173: conserved hypothetical protein [K07091]
- ebA7171: conserved hypothetical protein [K11720]
- ebA3394: putative ATP-binding ABC transporter protein [K06861; EC 7.5.2.5]
- nosY (ebA6266): probable transmembrane protein [K19341]
- nosF (ebA6267): putative ATP-binding protein [K19340]
- ftsX (ebA1387): cell division protein FtsX [K09811]
- ftsE (ebA1390): cell division ATP-binding protein ftsE,ABC transporter ATP-binding protein [K09812]
- msbA (ebA3992): predicted ABC-type multidrug transport system protein [K11085; EC 7.5.2.6]
- ebA1666: probable fusion of ABC transporter-type transmembrane and ATP binding protein [K11004]
- ebA2601: putative composite ATP-binding transmembrane ABC transporter protein [K24821]
- ebA1807: ABC transporter, ATP-binding/permease [K12541]
- ebA7181: putative ABC transporter protein [K12536]
- ebA1848: Transmembrane ATP-binding ABC transporter protein [K05685; EC 7.6.2.-]

Compounds on the reference map, across all species
Orthophosphate; L-Glutamate; D-Glucose; Heme; Manganese; Glycine; Zinc cation; L-Alanine; L-Lysine; L-Aspartate; Glutathione; Sulfate; L-Arginine; L-Glutamine; L-Serine; Copper; L-Ornithine; L-Phenylalanine; Urea; Nitrite; Sucrose; sn-Glycerol 3-phosphate; D-Fructose; Oligopeptide; Dipeptide; Choline; Glycerol; Biotin; D-Ribose; L-Leucine; Putrescine; L-Histidine; myo-Inositol; N-Acetyl-D-glucosamine; L-Proline; L-Amino acid; D-Mannose; Cobalt ion; D-Xylose; L-Valine; Cellobiose; L-Threonine; Maltose; Adenosine; Lactose; Nitrate; Taurine; Riboflavin; L-Arabinose; HCO3-; Nickel; Inosine; Uridine; Spermidine; Thiosulfate; Deoxyguanosine; D-Galacturonate; Lipopolysaccharide; Thiamine; Xylitol; Guanosine; Mannitol; L-Isoleucine; 5-Aminolevulinate; Pectate; Cytidine; Carnitine; L-Cystine; Raffinose; Erythritol; Deoxyuridine; Deoxyadenosine; Betaine; D-Sorbitol; D-Methionine; Phospholipid; Deoxycytidine; Choline sulfate; Cyclomaltodextrin; alpha,alpha-Trehalose; Orthophosphoric monoester; Hydroxyproline; Inositol 1-phosphate; 4-Trimethylammoniobutanoate; 4-Amino-5-hydroxymethyl-2-methylpyrimidine; Sodium cation; Cyanate; D-Allose; Phthalate; Xylobiose; Bacitracin; Chitobiose; Nopaline; D-Rhamnose; Xanthosine; Lipoprotein; Maltotriose; Maltodextrin; Oleandomycin; Isomaltotriose; Digalacturonate; 2-Aminoethylphosphonate; Galactose oligosaccharide; Methyl beta-D-galactoside; (E)-4-(Trimethylammonio)but-2-enoate; Octopine; Ciprofloxacin; Melibiose; Deoxyinosine; Vitamin B12; Fe(III)hydroxamate; Fe(III)dicitrate; Fe-enterobactin; Molybdate; Norfloxacin; Capsular polysaccharide; Lipo-oligosaccharide; Teichoic acid; Hemine; Sparfloxacin; Moxifloxacin; Polymyxin B; Colistin sulfate; Fe2+; Fe3+; Alkanesulfonate; Coelichelin; AI-2; Mannopine; Nickel(2+); N-Formyl-4-amino-5-aminomethyl-2-methylpyrimidine; alpha-1,5-L-Arabinobiose; alpha-1,5-L-Arabinotriose; alpha-1,5-L-Arabinotetraose; Aldotetraouronic acid; Tungstate; D-Galactofuranose; S-Methyl-L-cysteine; Maltotetraose

Name of this pathway: ABC transporters - Aromatoleum aromaticum
KEGG pathway eba02010
Class: Environmental Information Processing > Membrane transport

The ATP-binding cassette (ABC) transporters form one of the largest known protein families, and are widespread in bacteria, archaea, and eukaryotes. They couple ATP hydrolysis to active transport of a wide variety of substrates such as ions, sugars, lipids, sterols, peptides, proteins, and drugs. The structure of a prokaryotic ABC transporter usually consists of three components; typically two integral membrane proteins each having six transmembrane segments, two peripheral proteins that bind and hydrolyze ATP, and a periplasmic (or lipoprotein) substrate-binding protein. Many of the genes for the three components form operons as in fact observed in many bacterial and archaeal genomes. On the other hand, in a typical eukaryotic ABC transporter, the membrane spanning protein and the ATP-binding protein are fused, forming a multi-domain protein with the membrane-spanning domain (MSD) and the nucleotide-binding domain (NBD).
